One subsystem of EMBL GEMs Halanaerobium hydrogeniformans, a genome-scale metabolic model of Halanaerobium hydrogeniformans: 3 reactions and 5 genes.
The model file names no subsystems; reactions are grouped by the subsystem or pathway that their identifiers have in BiGG, VMH, KEGG or MetaCyc, so a group may be only a fragment of its pathway.

reaction | equation | compartment | EC | gene rule | PMID
Glutamine synthetase | ATP + L-Glutamate + Ammonium => ADP + L-Glutamine + H+ + Phosphate | cytosol | 6.3.1.2 | WP_013405661.1 | -
Glutamate synthase (NADPH) | 2-Oxoglutarate + L-Glutamine + H+ + NADPH => 2 L-Glutamate + NADP+ | cytosol | 1.4.1.13 | (WP_013404800.1 and WP_013405902.1) or (WP_013404800.1 and WP_013406780.1) | -
Glutamate dehydrogenase (NADP) | L-Glutamate + H2O + NADP+ <=> 2-Oxoglutarate + H+ + NADPH + Ammonium | cytosol | 1.4.1.4 | WP_013405729.1 | -

Subsystem: Glutamate metabolism